Organism: Macaca nemestrina. Proteins placed by automatic annotation (unreviewed entries).

Member: diphthine--ammonia ligase (EC 6.3.1.14). Genes: ENSMNEG00000034223.1 (A0A2K6CB13)
  diphthine-[translation elongation factor 2] + NH4(+) + ATP = diphthamide-[translation elongation factor 2] + AMP + diphosphate + H(+) [RHEA:19753]
Member: 2-(3-amino-3-carboxypropyl)histidine synthase (EC 2.5.1.108). Genes: ENSMNEG00000035038.1 (A0A2K6CGK2)
  L-histidyl-[translation elongation factor 2] + S-adenosyl-L-methionine = 2-[(3S)-amino-3-carboxypropyl]-L-histidyl-[translation elongation factor 2] + S-methyl-5'-thioadenosine + H(+) [RHEA:36783]
Member: diphthine methyl ester synthase (EC 2.1.1.314). Genes: ENSMNEG00000045524.1 (A0A2K6ED93)
  2-[(3S)-amino-3-carboxypropyl]-L-histidyl-[translation elongation factor 2] + 4 S-adenosyl-L-methionine = diphthine methyl ester-[translation elongation factor 2] + 4 S-adenosyl-L-homocysteine + 3 H(+) [RHEA:42652]
Other members. Genes: ENSMNEG00000036992.1 (A0A2K6CUA0)

Pathway: peptidyl-diphthamide biosynthesis (protein modification) in Macaca nemestrina.
